Neuroactive ligand signaling - Oratosquilla oratoria (Japanese mantis shrimp)
KEGG pathway oot04082
Organism: Oratosquilla oratoria (Japanese mantis shrimp) (Eukaryotes > Animals > other Arthropods > Crustaceans)
Genes are placed on KEGG's reference pathway by orthology. The organism may not use every step.
Only part of this genome's gene assignments is listed here.
Class: Environmental Information Processing > Signaling molecules and interaction

Interactions and regulation (reference wiring, genes placed by orthology)
  Galphaq activates Plc21C/143033319 [PLCB].
  Plc21C/143033319 [PLCB] is linked to Pkc53E via Diacylglycerol.
  L-Glutamate is linked to 143026508 [GRM3], 143029816 [GRIN1], 143034267 [GRIA3] and Eaat2/Eaat1 (relation type not given).
  143026508 [GRM3] activates Gbeta5 group (Gbeta5, Gbeta13F, 143034012 [GNG7], 143025207 [GNG12]).
  Gbeta5 group inhibits 143031388 [ADCY1] group (143031388 [ADCY1], 143018945 [ADCY2], 143019655 [ADCY3], 143021080 [ADCY5]).
  Calcium cation/Sodium cation is linked to 143029816 [GRIN1] (relation type not given).
  Sodium cation is linked to 143034267 [GRIA3] (relation type not given).
  Galphas activates 143031388 [ADCY1] group.
  L-Adrenaline/L-Noradrenaline is linked to 143037245 [ADRA1A] and 143020111 [SLC6A2] (relation type not given).
  143037245 [ADRA1A] activates Galphaq/143037611 [GNA11].
  Galphaq/143037611 [GNA11] activates Plc21C/143033319 [PLCB].
  L-Adrenaline/L-Noradrenaline is linked to 143020827 [SLC18A1_2] (relation type not given).
  L-Glutamate is linked to VGlut (relation type not given).
  Histamine is linked to 143020827 [SLC18A1_2] (relation type not given).
  4-Aminobutanoate is linked to 143039057 [GABBR], 143034648 [GABRB] and Gat/143038131 [SLC6A13] (relation type not given).
  143039057 [GABBR] activates Gbeta5 group.
  Glycine is linked to 143034147 [GLRA3] and 143022551 [SLC6A5_9] group (143022551 [SLC6A5_9], 143025453 [SLC6A5_9], 143029744 [SLC6A5_9], 143033025 [SLC6A5_9], 143039551 [SLC6A5_9], 143041530 [SLC6A5_9], 143041531 [SLC6A5_9]) (relation type not given).
  Cl- is linked to 143034147 [GLRA3] (relation type not given).
  4-Aminobutanoate is linked to VGAT group (VGAT, 143018586 [SLC32A], 143018587 [SLC32A], 143018980 [SLC32A], 143019568 [SLC32A]) (relation type not given).
  Acetylcholine is linked to 143021671 [CHRM3] (relation type not given).
  143021671 [CHRM3] activates Galphaq/143037611 [GNA11].
  Glycine is linked to VGAT group (relation type not given).
  Adenosine is linked to AdoR/143027694 [ADORA2A] (relation type not given).
  AdoR/143027694 [ADORA2A] activates Gbeta5 group.
  Dopamine is linked to 143020724 [DRD1] (relation type not given).
  143020724 [DRD1] activates Galphaq.
  Galphas activates 143021080 [ADCY5].
  Gbeta5 group inhibits 143021080 [ADCY5].
  Dopamine is linked to 143020827 [SLC18A1_2] (relation type not given).
  Serotonin is linked to 143019637 [HTR1] (relation type not given).
  143019637 [HTR1] activates Gbeta5 group.
  Serotonin is linked to 143020827 [SLC18A1_2] (relation type not given).

Genes
  143027054: choline O-acetyltransferase [K00623; EC 2.3.1.6]
  Pkc53E (143026452): classical protein kinase C alpha type [K02677; EC 2.7.11.13]
  143021671: uncharacterized protein LOC143021671 [K04131]
  143037245: adrenergic receptor alpha-1A [K04135]
  143020724: dopamine receptor D1 [K04144]
  143019637: 5-hydroxytryptamine receptor 1 [K04153]
  AdoR (143024677): adenosine receptor A2a [K04266]
  143027694: adenosine receptor A2a [K04266]
  143025207: guanine nucleotide-binding protein G(I)/G(S)/G(O) subunit gamma-12 [K04347]
  Gbeta13F (143029903): guanine nucleotide-binding protein G(I)/G(S)/G(T) subunit beta-1 [K04536]
  Gbeta5 (143029308): guanine nucleotide-binding protein subunit beta-5 [K04539]
  143034012: guanine nucleotide-binding protein G(I)/G(S)/G(O) subunit gamma-7 [K04543]
  143026508: metabotropic glutamate receptor 3 [K04606]
  143039057: uncharacterized protein LOC143039057 [K04615]
  Galphas (143026563): guanine nucleotide-binding protein G(s) subunit alpha [K04632]
  Galphaq (143038682): guanine nucleotide-binding protein G(q) subunit alpha [K04634]
  143037611: guanine nucleotide-binding protein subunit alpha-11 [K04635]
  Gat (143017462): (RefSeq) sodium- and chloride-dependent GABA transporter [K05034]
  143020111: sodium-dependent dopamine transporter-like [K05035]
  143022551: sodium- and chloride-dependent glycine transporter 1-like [K05038]
  143025453: sodium-dependent nutrient amino acid transporter 1-like isoform X1 [K05038]
  143029744: sodium- and chloride-dependent glycine transporter 2-like isoform X1 [K05038]
  143033025: sodium- and chloride-dependent GABA transporter 1-like [K05038]
  143039551: sodium- and chloride-dependent glycine transporter 1-like isoform X1 [K05038]
  143041530: sodium-dependent proline transporter-like isoform X1 [K05038]
  143041531: sodium- and chloride-dependent glycine transporter 2-like isoform X1 [K05038]
  143038131: sodium- and chloride-dependent GABA transporter 3-like [K05046]
  143034648: gamma-aminobutyric acid receptor subunit beta-like [K05181]
  143034147: glycine receptor alpha-3 [K05195]
  143034267: glutamate receptor 3 [K05199]
  143029816: glutamate receptor ionotropic, NMDA 1 [K05208]
  Eaat2 (143028159): (RefSeq) excitatory amino acid transporter 2 isoform X1 [K05613]
  Eaat1 (143018203): (RefSeq) excitatory amino acid transporter 1 isoform X1 [K05614]
  Plc21C (143032904): phosphatidylinositol phospholipase C, beta [K05858; EC 3.1.4.11]
  143033319: phosphatidylinositol phospholipase C, beta [K05858; EC 3.1.4.11]
  143031388: adenylate cyclase 1 [K08041; EC 4.6.1.1]
  143018945: adenylate cyclase 2 [K08042; EC 4.6.1.1]
  143019655: adenylate cyclase 3 [K08043; EC 4.6.1.1]
  143021080: adenylate cyclase 5 [K08045; EC 4.6.1.1]
  143020827: synaptic vesicular amine transporter-like isoform X1 [K08155]
  VGlut (143018822): (RefSeq) vesicular glutamate transporter [K12302]
  ChT (143027070): (RefSeq) choline transporter isoform X1 [K14387]
  143036678: high-affinity choline transporter 1-like [K14387]
  143018586: uncharacterized protein LOC143018586 isoform X1 [K15015]
  143018587: uncharacterized protein LOC143018587 [K15015]
  143018980: uncharacterized protein LOC143018980 [K15015]
  143019568: uncharacterized protein LOC143019568 [K15015]
  VGAT (143029721): (RefSeq) vesicular GABA transporter [K15015]
